Inorganic Ion Transport and Metabolism in Streptacidiphilus melanogenes NBRC 103184
Subsystem of EMBL GEMs Streptacidiphilus melanogenes NBRC 103184, a genome-scale metabolic model of Streptacidiphilus melanogenes NBRC 103184. It holds 21 reactions and 23 genes.
The model file names no subsystems; reactions are grouped by the subsystem or pathway that their identifiers have in BiGG, VMH, KEGG or MetaCyc, so a group may be only a fragment of its pathway.

reaction | equation | compartment | EC | gene rule | PMID
CLt3_2pp: Chloride transport out via proton antiport (2:1) (periplasm) | H+ [cytosol] + 2 Chloride [periplasm] -> 2 Chloride [cytosol] + H+ [periplasm] | several | - | WP_042379806.1 | -
ENTERGLCT1: Glycosyl transferase | Enterochelin + UDPglucose -> H+ + UDP + Enterobactin monoglycosylated | cytosol | - | WP_042387088.1 | -
ENTERGLCT2: Glycosyl transferase | UDPglucose + Enterobactin monoglycosylated -> H+ + UDP + Salmochelin-S4 | cytosol | - | WP_042387088.1 | -
FDMO2: FMNH2-dependent monooxygenase (methanesulfonate) | Reduced FMN + Methanesulfonate + O2 -> Formaldehyde + FMN + H+ + H2O + Sulfite | cytosol | 1.14.14.5 | WP_042381024.1 or WP_042387069.1 or WP_042387101.1 | -
FEENTERtex: Enterochelin transport (secretion periplasm) | Enterochelin [periplasm] + H+ [periplasm] -> H+ [cytosol] + Enterochelin [extracellular space] | several | - | - | -
FEROpp: Ferroxidase | 4 Fe2+ + 4 H+ + O2 -> 4 Fe3+ + 2 H2O | periplasm | 1.16.3.1 | WP_042375830.1 or WP_042381526.1 | -
MG2t3_2pp: Magnesium (Mg+2) transport in/out via proton antiport (periplasm) | 2 H+ [cytosol] + Magnesium [periplasm] <-> Magnesium [cytosol] + 2 H+ [periplasm] | several | - | - | -
MG2uabcpp: Magnesium (Mg+2) ABC transporter (ubtake, periplasm) | ATP [cytosol] + H2O [cytosol] + Magnesium [periplasm] -> ADP [cytosol] + H+ [cytosol] + Magnesium [cytosol] + Phosphate [cytosol] | several | 3.6.3.2 | WP_042381781.1 or WP_042385222.1 or WP_042386614.1 | -
NAt3_2pp: Sodium proton antiporter (H:NA is 2) (periplasm) | Sodium [cytosol] + 2 H+ [periplasm] -> 2 H+ [cytosol] + Sodium [periplasm] | several | - | WP_052434975.1 | -
NAt3pp: Sodium transport out via proton antiport (cytoplasm to periplasm) | Sodium [cytosol] + H+ [periplasm] -> H+ [cytosol] + Sodium [periplasm] | several | - | WP_042382695.1 or WP_042388992.1 or WP_084724497.1 | -
NH4tpp: Ammonia reversible transport (periplasm) | Ammonium [periplasm] <-> Ammonium [cytosol] | several | - | none (spontaneous) | -
O2tpp: O2 transport via diffusion (periplasm) | O2 [periplasm] <-> O2 [cytosol] | several | - | none (spontaneous) | -
PIt2rpp: Phosphate reversible transport via symport (periplasm) | H+ [periplasm] + Phosphate [periplasm] <-> H+ [cytosol] + Phosphate [cytosol] | several | - | WP_042389436.1 | -
PIuabcpp: Phosphate transport via ABC system (uptake, periplasm) | ATP [cytosol] + H2O [cytosol] + Phosphate [periplasm] -> ADP [cytosol] + H+ [cytosol] + 2 Phosphate [cytosol] | several | 3.6.3.27 | (WP_042387537.1 and WP_042389424.1 and WP_042389428.1 and WP_084724701.1) or (WP_042387537.1 and WP_042389424.1 and WP_042389428.1 and WP_084725746.1) | -
SALCHS4tex: Salmochelin S4 transport secretion periplasm | H+ [periplasm] + Salmochelin-S4 [periplasm] -> H+ [cytosol] + Salmochelin-S4 [extracellular space] | several | - | - | -
COBALT2abcpp: Cobalt (Co+2) ABC transporter (periplasm) | ATP [cytosol] + Co2+ [cytosol] + H2O [cytosol] -> ADP [cytosol] + H+ [cytosol] + Phosphate [cytosol] + Co2+ [periplasm] | several | - | WP_042381142.1 | -
COBALT2tpp: Cobalt transport in via permease (no H+) | Co2+ [periplasm] -> Co2+ [cytosol] | several | - | - | -
Kt2pp: Potassium transport in via proton symport (periplasm) | H+ [periplasm] + Potassium [periplasm] -> H+ [cytosol] + Potassium [cytosol] | several | - | WP_042375879.1 or WP_042388253.1 | -
Kt3pp: Potassium transport out via proton antiport (periplasm) | Potassium [cytosol] + H+ [periplasm] -> H+ [cytosol] + Potassium [periplasm] | several | - | WP_042382695.1 | -
NI2t3pp: Nickle (Ni+2) transport out via proton antiport (periplasm) | Nickel [cytosol] + H+ [periplasm] -> H+ [cytosol] + Nickel [periplasm] | several | - | - | -
NI2uabcpp: Nickel transport via ABC system (uptake, periplasm) | ATP [cytosol] + H2O [cytosol] + Nickel [periplasm] -> ADP [cytosol] + H+ [cytosol] + Nickel [cytosol] + Phosphate [cytosol] | several | 3.6.3.24 | WP_042386614.1 | -

Genes: WP_042379806.1, WP_042381142.1, WP_042387088.1, WP_042381024.1, WP_042387069.1, WP_042387101.1, WP_042375830.1, WP_042381526.1, WP_042375879.1, WP_042388253.1, WP_042382695.1, WP_042381781.1, WP_042385222.1, WP_042386614.1, WP_052434975.1, WP_042388992.1, WP_084724497.1, WP_042389436.1, WP_042387537.1, WP_042389424.1, WP_042389428.1, WP_084724701.1, WP_084725746.1